MapMan bin: Cellular respiration > glycolysis > cytosolic glycolysis > glyceraldehyde 3-phosphate dehydrogenase activities
Species: Punica granatum
Database: MapMan bin assignment (PLAZA 5.0)
Identifier: 2.1.1.4
Parent bin: Cellular respiration > glycolysis > cytosolic glycolysis
Child terms with annotated genes: Cellular respiration > glycolysis > cytosolic glycolysis > glyceraldehyde 3-phosphate dehydrogenase activities > NAD-dependent glyceraldehyde 3-phosphate dehydrogenase (3); Cellular respiration > glycolysis > cytosolic glycolysis > glyceraldehyde 3-phosphate dehydrogenase activities > NADP-dependent glyceraldehyde 3-phosphate dehydrogenase (1)

Cellular respiration > glycolysis > cytosolic glycolysis > glyceraldehyde 3-phosphate dehydrogenase activities > NAD-dependent glyceraldehyde 3-phosphate dehydrogenase (3):
PGR119G2300 PGR142G1039 PGR083G2554

Cellular respiration > glycolysis > cytosolic glycolysis > glyceraldehyde 3-phosphate dehydrogenase activities > NADP-dependent glyceraldehyde 3-phosphate dehydrogenase (1):
PGR102G2988
